SHC-related events triggered by IGF1R

Organism: Gallus gallus
Source: Reactome R-GGA-2428933

Inferred computationally, by protein orthology, from the curated human pathway; names of forms and residue numbers follow that pathway's proteins.

Parent pathway: IGF1R signaling cascade

Evidence (PubMed): 18927274, 17598937, 22649417, 20098959, 20975071

Steps in order:

Reaction 1: IGF1,2:p-Y1161,1165,1166-IGF1R binds SHC1
Inputs: IGF1,2:p-3Y-IGF1R + SHC1(156-583)
Outputs: IGF1,2:p-3Y-IGF1R:SHC1
Compartment: plasma membrane
Where:
  IGF1,2:p-3Y-IGF1R = complex of p-Y1161,1165,1166-IGF1R, IGF1,2
  p-Y1161,1165,1166-IGF1R = complex of 2 IGF1R(31-736), 2 p-Y1161,Y1165,Y1166-IGF1R(741-1367)
  p-Y1161,Y1165,Y1166-IGF1R(741-1367): with O4'-phospho-L-tyrosine at 1161, O4'-phospho-L-tyrosine at 1165, O4'-phospho-L-tyrosine at 1166
  IGF1,2 = any of IGF1, IGF2(25-91)
  IGF1,2:p-3Y-IGF1R:SHC1 = complex of IGF1,2:p-3Y-IGF1R, SHC1(156-583)
Evidence (PubMed): 7559507, 8033892
Follows, from another pathway: IGF1,2:IGF1R autophosphorylates (in Signaling by Type 1 Insulin-like Growth Factor 1 Receptor (IGF1R))
Leads to: step 2

Reaction 2: IGF1R phosphorylates SHC1
Inputs: 3 ATP [cytosol] + IGF1,2:p-3Y-IGF1R:SHC1 [plasma membrane]
Outputs: 3 ADP [cytosol] + IGF1,2:p-3Y-IGF1R:p-3Y-SHC1 [plasma membrane]
Catalyst: IGF1,2:p-3Y-IGF1R:SHC1 [plasma membrane], protein tyrosine kinase activity (active unit: p-Y1161,1165,1166-IGF1R) (EC 2.7.10.2)
Where:
  IGF1,2:p-3Y-IGF1R:p-3Y-SHC1 = complex of phospho-SHC1(1-583) {O4'-phospho-L-tyrosine at 427, O4'-phospho-L-tyrosine at 349, O4'-phospho-L-tyrosine at 350}, IGF1,2:p-3Y-IGF1R
Evidence (PubMed): 7493944, 9852124, 8033892
Leads to: step 3

Reaction 3: p-3Y-SHC1 dissociates from IGF1R
Inputs: IGF1,2:p-3Y-IGF1R:p-3Y-SHC1 [plasma membrane]
Outputs: phospho-SHC1(1-583) {O4'-phospho-L-tyrosine at 427, O4'-phospho-L-tyrosine at 349, O4'-phospho-L-tyrosine at 350} [cytosol] + IGF1,2:p-3Y-IGF1R [plasma membrane]
Evidence (PubMed): 7493944, 9852124, 8033892
Leads to: step 4

Reaction 4: GRB2-1:SOS1 binds p-3Y-SHC1
Inputs: phospho-SHC1(1-583) {O4'-phospho-L-tyrosine at 427, O4'-phospho-L-tyrosine at 349, O4'-phospho-L-tyrosine at 350} + GRB2-1:SOS1
Outputs: GRB2-1:SOS1:p-3Y-SHC1
Compartment: cytosol
Where:
  GRB2-1:SOS1 = complex of SOS1, GRB2-1
  GRB2-1:SOS1:p-3Y-SHC1 = complex of phospho-SHC1(1-583) {O4'-phospho-L-tyrosine at 427, O4'-phospho-L-tyrosine at 349, O4'-phospho-L-tyrosine at 350}, GRB2-1:SOS1
Evidence (PubMed): 8810325
Follows, from another pathway: GRB2-1 binds SOS1 (in GRB2 events in EGFR signaling)

Members (6): GRB2, IGF1, IGF1R, IGF2, SHC1, SOS1